Organism: Photobacterium aphoticum. Proteins placed by automatic annotation (unreviewed entries).

Sub-pathway: glycolate from 2-phosphoglycolate
Step 1 of 1: phosphoglycolate phosphatase (EC 3.1.3.18). Genes: ABT58_16130 (A0A0J1GJC1)
  2-phosphoglycolate + H2O = glycolate + phosphate [RHEA:14369]

Pathway: glycolate biosynthesis (organic acid metabolism) in Photobacterium aphoticum.
